Chorismate biosynthesis in Richelia intracellularis HH01

Class: Metabolic intermediate biosynthesis. Proteins placed by automatic annotation (unreviewed entries).

Sub-pathway: chorismate from D-erythrose 4-phosphate and phosphoenolpyruvate
Step 2 of 7: 3-dehydroquinate synthase (EC 4.2.3.4). Genes: aroB (RINTHH_21820, M1X0K5)
  7-phospho-2-dehydro-3-deoxy-D-arabino-heptonate = 3-dehydroquinate + phosphate [RHEA:21968]
Step 3 of 7: 3-dehydroquinate dehydratase (EC 4.2.1.10). Genes: aroQ (RINTHH_8690, M1WRM7)
  3-dehydroquinate = 3-dehydroshikimate + H2O [RHEA:21096]
Step 5 of 7: shikimate kinase (EC 2.7.1.71). Genes: aroK (RINTHH_16690, M1WT58)
  shikimate + ATP = 3-phosphoshikimate + ADP + H(+) [RHEA:13121]
Step 6 of 7: 3-phosphoshikimate 1-carboxyvinyltransferase (EC 2.5.1.19). Genes: aroA (RINTHH_6590, M1WR96)
  3-phosphoshikimate + phosphoenolpyruvate = 5-O-(1-carboxyvinyl)-3-phosphoshikimate + phosphate [RHEA:21256]
Step 7 of 7: chorismate synthase (EC 4.2.3.5). Genes: aroC (RINTHH_2890, M1WQL0)
  5-O-(1-carboxyvinyl)-3-phosphoshikimate = chorismate + phosphate [RHEA:21020]
